EMBL GEMs Polymorphum gilvum SL003B 26A1: Arginine and proline metabolism
Organism: Polymorphum gilvum SL003B 26A1
36 reactions and 35 genes.
The model file names no subsystems; reactions are grouped by the subsystem or pathway that their identifiers have in BiGG, VMH, KEGG or MetaCyc, so a group may be only a fragment of its pathway.

1. Acetylornithine deacetylase (ACODA), EC 3.5.1.16
   N2-Acetyl-L-ornithine + H2O => Acetate + Ornithine  (cytosol)
   Genes: WP_013653385.1

2. Ornithine carbamoyltransferase (OCBT), EC 2.1.3.3
   Carbamoyl phosphate + Ornithine <=> L-Citrulline + H+ + Phosphate  (cytosol)
   Genes: WP_013654003.1

3. Argininosuccinate synthase (ARGSS), EC 6.3.4.5
   L-Aspartate + ATP + L-Citrulline => AMP + N(omega)-(L-Arginino)succinate + H+ + Diphosphate  (cytosol)
   Genes: WP_013650992.1

4. Argininosuccinate lyase (ARGSL), EC 4.3.2.1
   N(omega)-(L-Arginino)succinate <=> L-Arginine + Fumarate  (cytosol)
   Genes: WP_041375302.1

5. L Arginine pyruvate transaminase (ARUH), EC 2.6.1.84
   L-Arginine + Pyruvate <=> L-Alanine + 2-Oxoarginine  (cytosol)

6. Oxoarginine decarboxylase (OARGDC), EC 4.1.1.75
   H+ + 2-Oxoarginine => CO2 + 4-Guanidinobutanal  (cytosol)
   Genes: WP_013653898.1

7. 4 Guanidinobutanoate (GDBTALDH), EC 1.2.1.54
   H2O + NAD+ + 4-Guanidinobutanal => 2 H+ + NADH + 4 Guanidinobutanoate  (cytosol)
   Genes: WP_013654258.1

8. 4-Guanidinobutanoate amidinohydrolase (GUDBUTNAH), EC 3.5.3.7
   H2O + 4 Guanidinobutanoate => 4-Aminobutanoate + Urea  (cytosol)
   Genes: WP_013652324.1

9. 4-aminobutyrate transaminase (ABTA), EC 2.6.1.19
   4-Aminobutanoate + 2-Oxoglutarate => L-Glutamate + Succinic semialdehyde  (cytosol)
   Genes: WP_083812040.1

10. N-acetylglutamate synthase (ACGS), EC 2.3.1.1
   Acetyl-CoA + L-Glutamate => N-Acetyl-L-glutamate + CoA + H+  (cytosol)
   Genes: WP_013651220.1

11. Acetylglutamate kinase (ACGK), EC 2.7.2.8
   N-Acetyl-L-glutamate + ATP => N-Acetyl-L-glutamyl 5-phosphate + ADP  (cytosol)
   Genes: WP_041376298.1

12. N-acetyl-g-glutamyl-phosphate reductase (AGPR), EC 1.2.1.38
   N-Acetyl-L-glutamate 5-semialdehyde + NADP+ + Phosphate <=> N-Acetyl-L-glutamyl 5-phosphate + H+ + NADPH  (cytosol)
   Genes: WP_013650915.1

13. Acetylornithine transaminase (ACOTA), EC 2.6.1.11
   N2-Acetyl-L-ornithine + 2-Oxoglutarate <=> N-Acetyl-L-glutamate 5-semialdehyde + L-Glutamate  (cytosol)
   Genes: WP_013654004.1

14. N-acetylornithine deacetylase (NACODA)
   N-Acetyl-L-glutamate 5-semialdehyde + H2O => Acetate + L-Glutamate 5-semialdehyde  (cytosol)
   Genes: WP_013653385.1

15. L-glutamate 5-semialdehyde dehydratase (spontaneous) (G5SADs)
   L-Glutamate 5-semialdehyde => 1-Pyrroline-5-carboxylate + H+ + H2O  (cytosol)
   Genes: none (spontaneous)

16. 1-pyrroline-5-carboxylate dehydrogenase (P5CD), EC 1.5.1.12
   1-Pyrroline-5-carboxylate + 2 H2O + NAD+ => L-Glutamate + H+ + NADH  (cytosol)
   Genes: WP_013654431.1

17. Glutamate 5-kinase (GLU5K), EC 2.7.2.11
   ATP + L-Glutamate => ADP + L-Glutamate 5-phosphate  (cytosol)
   Genes: WP_013654864.1

18. Glutamate-5-semialdehyde dehydrogenase (G5SD), EC 1.2.1.41
   L-Glutamate 5-phosphate + H+ + NADPH => L-Glutamate 5-semialdehyde + NADP+ + Phosphate  (cytosol)
   Genes: WP_013654865.1

19. 2-keto-4-methylthiobutyrate transamination (UNK3), EC 2.6.1.5, 2.6.1.57
   L-Glutamate + 2-keto-4-methylthiobutyrate => 2-Oxoglutarate + L-Methionine  (cytosol)
   Genes: WP_013652921.1

20. Putrescine Transaminase (PTRCTA), EC 2.6.1.82
   2-Oxoglutarate + Putrescine => 4-Aminobutanal + L-Glutamate  (cytosol)

21. Aminobutyraldehyde dehydrogenase (ABUTD), EC 1.2.1.3
   4-Aminobutanal + H2O + NAD+ => 4-Aminobutanoate + 2 H+ + NADH  (cytosol)
   Genes: WP_013654258.1 or WP_013654571.1

22. Pyrroline-5-carboxylate reductase (P5CR), EC 1.5.1.2
   1-Pyrroline-5-carboxylate + 2 H+ + NADPH => NADP+ + L-Proline  (cytosol)
   Genes: WP_013651945.1

23. Proline dehydrogenase (PROD2), EC 1.5.99.8
   FAD + L-Proline => 1-Pyrroline-5-carboxylate + FADH2 + H+  (cytosol)
   Genes: WP_013654431.1

24. Gamma-hydroxybutyrate dehydrogenase (NADH) (GHBDHx), EC 1.1.1.61
   H+ + NADH + Succinic semialdehyde <=> Gamma-hydroxybutyrate + NAD+  (cytosol)
   Genes: WP_013653908.1

25. Succinate-semialdehyde dehydrogenase (NAD) (SSALx), EC 1.2.1.24
   H2O + NAD+ + Succinic semialdehyde => 2 H+ + NADH + Succinate  (cytosol)
   Genes: WP_013653536.1 or WP_013653908.1 or WP_013654292.1

26. Succinate-semialdehyde dehydrogenase (NADP) (SSALy), EC 1.2.1.79
   H2O + NADP+ + Succinic semialdehyde => 2 H+ + NADPH + Succinate  (cytosol)
   Genes: WP_013651784.1 or WP_013653536.1 or WP_013653888.1 or WP_013654292.1

27. Ornithine Decarboxylase (ORNDC), EC 4.1.1.17
   H+ + Ornithine => CO2 + Putrescine  (cytosol)
   Genes: WP_013652056.1 or WP_013653735.1

28. Spermidine synthase (SPMS), EC 2.5.1.16
   S-Adenosylmethioninamine + Putrescine => 5-Methylthioadenosine + H+ + Spermidine  (cytosol)
   Genes: WP_013652016.1

29. 5  methylthioadenosine phosphorylase (MTAP), EC 2.4.2.28
   5-Methylthioadenosine + Phosphate => Adenine + 5-Methylthio-5-deoxy-D-ribose 1-phosphate  (cytosol)
   Genes: WP_041375402.1

30. 5-methylthioribose-1-phosphate isomerase (MTRI), EC 5.3.1.23
   5-Methylthio-5-deoxy-D-ribose 1-phosphate <=> 5-Methylthio-5-deoxy-D-ribulose 1-phosphate  (cytosol)
   Genes: WP_013651897.1

31. 5-Methylthio-5-deoxy-D-ribulose 1-phosphate dehydratase (MDRPD), EC 4.2.1.109
   5-Methylthio-5-deoxy-D-ribulose 1-phosphate => H2O + 2,3-diketo-5-methylthio-1-phosphopentane  (cytosol)

32. 2,3-diketo-5-methylthio-1-phosphopentane degradation reaction (DKMPPD3)
   3 H2O + 2 NAD+ + 2,3-diketo-5-methylthio-1-phosphopentane => Formate + 4 H+ + 2 NADH + Phosphate + 2-keto-4-methylthiobutyrate  (cytosol)

33. Adenosylmethionine decarboxylase (ADMDC), EC 4.1.1.50
   S-Adenosyl-L-methionine + H+ => S-Adenosylmethioninamine + CO2  (cytosol)
   Genes: WP_013652017.1

34. Agmatinase (AGMT), EC 3.5.3.11
   Agmatine + H2O => Putrescine + Urea  (cytosol)
   Genes: WP_013653401.1

35. Aminopeptidase (pro-gly) (AMPTASEPG)
   H2O + L-Prolinylglycine => Glycine + L-Proline  (cytosol)
   Genes: WP_013653132.1 or WP_013653631.1 or WP_041375634.1

36. Carbamoyl-phosphate synthase (glutamine-hydrolysing) (CBPS), EC 6.3.5.5
   2 ATP + L-Glutamine + H2O + Bicarbonate => 2 ADP + Carbamoyl phosphate + L-Glutamate + 2 H+ + Phosphate  (cytosol)
   Genes: WP_013652005.1 or WP_013652009.1 or (WP_013652005.1 and WP_013652009.1)

Genes: WP_083812040.1, WP_013654258.1, WP_013654571.1, WP_041376298.1, WP_013651220.1, WP_013653385.1, WP_013654004.1, WP_013652017.1, WP_013653401.1, WP_013650915.1, WP_013653132.1, WP_013653631.1, WP_041375634.1, WP_041375302.1, WP_013650992.1, WP_013652005.1, WP_013652009.1, WP_013654865.1, WP_013653908.1, WP_013654864.1, WP_013652324.1, WP_041375402.1, WP_013651897.1, WP_013653898.1, WP_013654003.1, WP_013652056.1, WP_013653735.1, WP_013654431.1, WP_013651945.1, WP_013652016.1, WP_013653536.1, WP_013654292.1, WP_013651784.1, WP_013653888.1, WP_013652921.1